Organism: Pan paniscus
Source: Rat Genome Database Pathway Ontology annotations
Evidence codes: ISO sequence orthology

Genes annotated directly: ISO from SMPDB (30):
- ABAT (4-aminobutyrate aminotransferase)
- ACAA2 (acetyl-CoA acyltransferase 2)
- ACAD8 (acyl-CoA dehydrogenase family member 8)
- ACADM (acyl-CoA dehydrogenase medium chain)
- ACADS (acyl-CoA dehydrogenase short chain)
- ACADSB (acyl-CoA dehydrogenase short/branched chain)
- ACAT1 (acetyl-CoA acetyltransferase 1)
- ALDH2 (aldehyde dehydrogenase 2 family member)
- ALDH6A1 (aldehyde dehydrogenase 6 family member A1)
- AOX1 (aldehyde oxidase 1)
- AUH (AU RNA binding methylglutaconyl-CoA hydratase)
- BCAT1 (branched chain amino acid transaminase 1)
- BCKDHA (branched chain keto acid dehydrogenase E1 subunit alpha)
- BCKDHB (branched chain keto acid dehydrogenase E1 subunit beta)
- DBT (dihydrolipoamide branched chain transacylase E2)
- DLD (dihydrolipoamide dehydrogenase)
- ECHS1 (enoyl-CoA hydratase, short chain 1)
- HIBADH (3-hydroxyisobutyrate dehydrogenase)
- HIBCH (3-hydroxyisobutyryl-CoA hydrolase)
- HMGCL (3-hydroxy-3-methylglutaryl-CoA lyase)
- HMGCS2 (3-hydroxy-3-methylglutaryl-CoA synthase 2)
- HSD17B10 (hydroxysteroid 17-beta dehydrogenase 10)
- IVD (isovaleryl-CoA dehydrogenase)
- MCCC1 (methylcrotonyl-CoA carboxylase subunit 1)
- MCCC2 (methylcrotonyl-CoA carboxylase subunit 2)
- MCEE (methylmalonyl-CoA epimerase)
- MMUT (methylmalonyl-CoA mutase)
- OXCT1 (3-oxoacid CoA-transferase 1)
- PCCA (propionyl-CoA carboxylase subunit alpha)
- PCCB (propionyl-CoA carboxylase subunit beta)

Pathway: 3-methylcrotonyl CoA carboxylase 1 deficiency pathway
An inheritied condition resulting from alterations in the degradation of branched-chain amino acid due to defects in the alpha subunit of methylcrotonyl CoA carboxylase (MCCC1). MCCC is a biotin-requiring enzyme in the mitochondria.
Identifier: PW:0002576
Parent terms: is a inborn error of urea cycle pathway
